A KEGG organism pathway
Organism: Methylomonas denitrificans (Prokaryotes > Bacteria > other Gammaproteobacteria > Methylomonas)
Projected from a reference pathway through KEGG orthologs, so not all of it need apply to this organism.

## Genes
- JT25_001255: molecular chaperone HtpG [K04079]
- JT25_013010: tRNA-Met [K14230]
- JT25_020820: tRNA-Met [K14230]
- JT25_021675: tRNA-Met [K14230]
- dnaK (JT25_004655): molecular chaperone DnaK [K04043]
- groEL (JT25_006385): molecular chaperone GroEL [K04077; EC 5.6.1.7]

The pathway described above: Integrated stress response (ISR) signaling pathway - Methylomonas denitrificans
KEGG pathway mdn04156
Class: Cellular Processes > Cell growth and death
